Glycolysis / Gluconeogenesis - Seriola lalandi dorsalis (Yellowtail amberjack)
KEGG pathway slal00010
Organism: Seriola lalandi dorsalis (Yellowtail amberjack) (Eukaryotes > Animals > Fishes > other Teleostei)
The steps and any description are KEGG's general ones. This genome's genes are matched to them by orthology.
Class: Metabolism > Carbohydrate metabolism

Glycolysis is the process of converting glucose into pyruvate and generating small amounts of ATP (energy) and NADH (reducing power). It is a central pathway that produces important precursor metabolites: six-carbon compounds of glucose-6P and fructose-6P and three-carbon compounds of glycerone-P, glyceraldehyde-3P, glycerate-3P, phosphoenolpyruvate, and pyruvate. Acetyl-CoA, another important precursor metabolite, is produced by oxidative decarboxylation of pyruvate. When the enzyme genes of this pathway are examined in completely sequenced genomes, the reaction steps of three-carbon compounds from glycerone-P to pyruvate form a conserved core module, which is found in almost all organisms and which sometimes contains operon structures in bacterial genomes. Gluconeogenesis is a synthesis pathway of glucose from noncarbohydrate precursors. It is essentially a reversal of glycolysis with minor variations of alternative paths.

## Glycolysis (Embden-Meyerhof pathway), glucose => pyruvate (module M00001, complete in this genome)
Step 1: alpha-D-Glucose => alpha-D-Glucose 6-phosphate. ATP + alpha-D-Glucose <=> ADP + alpha-D-Glucose 6-phosphate (R01786, EC 2.7.1.1, 2.7.1.2). Catalysed by hexokinase: hk2 (111648003), 111645929, hk1 (111645930), 111665631, 111656093; glucokinase: gck (111654902). Alternatively: alpha-D-Glucose + ADP <=> alpha-D-Glucose 6-phosphate + AMP (R09085, EC 2.7.1.147). Catalysed by ADP-dependent glucokinase: adpgk (111650379), adpgk2 (111668843).
Step 2: alpha-D-Glucose 6-phosphate <=> D-Fructose 6-phosphate (R13199, EC 5.3.1.9). Catalysed by glucose-6-phosphate isomerase: gpib (111672282).
Step 3: D-Fructose 6-phosphate => D-Fructose 1,6-bisphosphate. ATP + D-Fructose 6-phosphate <=> ADP + D-Fructose 1,6-bisphosphate (R00756, EC 2.7.1.11). Catalysed by 6-phosphofructokinase 1: 111652242, pfkma (111670697), pfkpa (111659843), 111671498, 111652222, 111669756, pfkmb (111667737).
Step 4: D-Fructose 1,6-bisphosphate <=> Glycerone phosphate + D-Glyceraldehyde 3-phosphate (R01068, EC 4.1.2.13). Catalysed by fructose-bisphosphate aldolase, class I: aldob (111646655), 111647261, aldocb (111666232), 111667230, 111653854, aldoab (111658734).
Step 5: Glycerone phosphate <=> D-Glyceraldehyde 3-phosphate. D-Glyceraldehyde 3-phosphate <=> Glycerone phosphate (R01015, EC 5.3.1.1). Catalysed by triosephosphate isomerase (TIM): tpi1a (111665705), tpi1b (111669921).
Step 6: D-Glyceraldehyde 3-phosphate <=> 3-Phospho-D-glyceroyl phosphate. D-Glyceraldehyde 3-phosphate + Orthophosphate + NAD+ <=> 3-Phospho-D-glyceroyl phosphate + NADH + H+ (R01061, EC 1.2.1.12). Catalysed by glyceraldehyde 3-phosphate dehydrogenase (phosphorylating): 111661190, gapdh (111669851); glyceraldehyde-3-phosphate dehydrogenase (phosphorylating), spermatogenic: gapdhs (111658086).
Step 7: 3-Phospho-D-glyceroyl phosphate <=> 3-Phospho-D-glycerate. ATP + 3-Phospho-D-glycerate <=> ADP + 3-Phospho-D-glyceroyl phosphate (R01512, EC 2.7.2.3). Catalysed by phosphoglycerate kinase: pgk1 (111659957).
Step 8: 3-Phospho-D-glycerate <=> 2-Phospho-D-glycerate. 2-Phospho-D-glycerate <=> 3-Phospho-D-glycerate (R01518, EC 5.4.2.11). Catalysed by 2,3-bisphosphoglycerate-dependent phosphoglycerate mutase: 111654699, pgam1b (111659047), pgam2 (111648856); bisphosphoglycerate/phosphoglycerate mutase: bpgm (111651502).
Step 9: 2-Phospho-D-glycerate <=> Phosphoenolpyruvate. 2-Phospho-D-glycerate <=> Phosphoenolpyruvate + H2O (R00658, EC 4.2.1.11). Catalysed by enolase 1/2/3: eno1a (111670660), 111665704, eno1b (111660760), eno2 (111669908); enolase 4: eno4 (111672973).
Step 10: Phosphoenolpyruvate => Pyruvate. ATP + Pyruvate <=> ADP + Phosphoenolpyruvate (R00200, EC 2.7.1.40). Catalysed by pyruvate kinase: 111658540, pkma (111649504), pklr (111652196).

## Gluconeogenesis, oxaloacetate => fructose-6P (module M00003, complete in this genome)
Step 1: Oxaloacetate => Phosphoenolpyruvate. GTP + Oxaloacetate <=> GDP + Phosphoenolpyruvate + CO2 (R00431, EC 4.1.1.32). Catalysed by phosphoenolpyruvate carboxykinase (GTP): pck2 (111648212), pck1 (111652122). Alternatively: ITP + Oxaloacetate <=> IDP + Phosphoenolpyruvate + CO2 (R00726, EC 4.1.1.32). Catalysed by phosphoenolpyruvate carboxykinase (GTP): pck2, pck1.
Step 2: Phosphoenolpyruvate <=> 2-Phospho-D-glycerate. Reaction R00658 (eno1a, 111665704, eno1b, eno2, eno4), as in step 9 of module M00001.
Step 3: 2-Phospho-D-glycerate <=> 3-Phospho-D-glycerate. Reaction R01518 (111654699, pgam1b, pgam2, bpgm), as in step 8 of module M00001.
Step 4: 3-Phospho-D-glycerate <=> 3-Phospho-D-glyceroyl phosphate. Reaction R01512 (pgk1), as in step 7 of module M00001.
Step 5: 3-Phospho-D-glyceroyl phosphate <=> D-Glyceraldehyde 3-phosphate. Reaction R01061 (111661190, gapdh, gapdhs), as in step 6 of module M00001.
Step 6: D-Glyceraldehyde 3-phosphate <=> Glycerone phosphate. Reaction R01015 (tpi1a, tpi1b), as in step 5 of module M00001.
Step 7: Glycerone phosphate + D-Glyceraldehyde 3-phosphate <=> D-Fructose 1,6-bisphosphate. Reaction R01068 (aldob, 111647261, aldocb, 111667230, 111653854, aldoab), as in step 4 of module M00001.
Step 8: D-Fructose 1,6-bisphosphate => D-Fructose 6-phosphate. D-Fructose 1,6-bisphosphate + H2O <=> D-Fructose 6-phosphate + Orthophosphate (R00762, EC 3.1.3.11). Catalysed by fructose-1,6-bisphosphatase I: 111666767, fbp1a (111660879), fbp2 (111660949).

## Pyruvate oxidation, pyruvate => acetyl-CoA (module M00307, complete in this genome)
Step 1: Pyruvate + Thiamin diphosphate => 2-(alpha-Hydroxyethyl)thiamine diphosphate. Pyruvate + Thiamin diphosphate <=> 2-(alpha-Hydroxyethyl)thiamine diphosphate + CO2 (R00014, EC 1.2.4.1). Catalysed by pyruvate dehydrogenase E1 component subunit alpha: pdha1a (111666255), pdha1b (111647281); pyruvate dehydrogenase E1 component subunit beta: pdhb (111668207).
Step 2: 2-(alpha-Hydroxyethyl)thiamine diphosphate + Enzyme N6-(lipoyl)lysine <=> [Dihydrolipoyllysine-residue acetyltransferase] S-acetyldihydrolipoyllysine + Thiamin diphosphate (R03270, EC 1.2.4.1). Catalysed by pyruvate dehydrogenase E1 component subunit alpha: pdha1a, pdha1b; pyruvate dehydrogenase E1 component subunit beta: pdhb.
Step 3: [Dihydrolipoyllysine-residue acetyltransferase] S-acetyldihydrolipoyllysine <=> Acetyl-CoA + Enzyme N6-(dihydrolipoyl)lysine. Acetyl-CoA + Enzyme N6-(dihydrolipoyl)lysine <=> CoA + [Dihydrolipoyllysine-residue acetyltransferase] S-acetyldihydrolipoyllysine (R02569, EC 2.3.1.12). Catalysed by pyruvate dehydrogenase E2 component (dihydrolipoyllysine-residue acetyltransferase): dlat (111666178).
Alternative to steps 1-3: Pyruvate => Acetyl-CoA. Pyruvate + CoA + NAD+ <=> Acetyl-CoA + CO2 + NADH + H+ (R00209, EC 1.2.1.104). Catalysed by pyruvate dehydrogenase E1 component subunit alpha: pdha1a, pdha1b; pyruvate dehydrogenase E1 component subunit beta: pdhb; dihydrolipoyl dehydrogenase: dld (111650494); pyruvate dehydrogenase E2 component (dihydrolipoyllysine-residue acetyltransferase): dlat.
Step 4: Enzyme N6-(dihydrolipoyl)lysine <=> Enzyme N6-(lipoyl)lysine. Enzyme N6-(dihydrolipoyl)lysine + NAD+ <=> Enzyme N6-(lipoyl)lysine + NADH + H+ (R07618, EC 1.8.1.4). Catalysed by dihydrolipoyl dehydrogenase: dld.

## Further reactions
alpha-D-Glucose <=> beta-D-Glucose (R01602, EC 5.1.3.3). Catalysed by aldose 1-epimerase: galm (111669554).
beta-D-Glucose => beta-D-Glucose 6-phosphate. ATP + beta-D-Glucose <=> ADP + beta-D-Glucose 6-phosphate (R01600, EC 2.7.1.1, 2.7.1.2). Catalysed by hexokinase: hk2, 111645929, hk1, 111665631, 111656093; glucokinase: gck.
beta-D-Glucose <=> beta-D-Glucose 6-phosphate. beta-D-Glucose + ADP <=> beta-D-Glucose 6-phosphate + AMP (R09086, EC 2.7.1.147). Catalysed by ADP-dependent glucokinase: adpgk, adpgk2.
alpha-D-Glucose 6-phosphate => alpha-D-Glucose. alpha-D-Glucose 6-phosphate + H2O <=> alpha-D-Glucose + Orthophosphate (R01788, EC 3.1.3.9). Catalysed by glucose-6-phosphatase: g6pc2 (111654531), g6pc1a.1 (111656130), g6pc3 (111656159), g6pc1a.2 (111656166).
alpha-D-Glucose 6-phosphate <=> beta-D-Glucose 6-phosphate (R02739, EC 5.3.1.9). Catalysed by glucose-6-phosphate isomerase: gpib.
alpha-D-Glucose 6-phosphate <=> beta-D-Fructose 6-phosphate (R02740, EC 5.3.1.9). Catalysed by glucose-6-phosphate isomerase: gpib.
3-Phospho-D-glyceroyl phosphate <=> 2,3-Bisphospho-D-glycerate (R01662, EC 5.4.2.4). Catalysed by bisphosphoglycerate/phosphoglycerate mutase: bpgm.
2,3-Bisphospho-D-glycerate <=> 3-Phospho-D-glycerate. 2,3-Bisphospho-D-glycerate + Protein histidine <=> 3-Phospho-D-glycerate + Protein N(tau)-phospho-L-histidine (R01516, EC 5.4.2.11). Catalysed by bisphosphoglycerate/phosphoglycerate mutase: bpgm.
2,3-Bisphospho-D-glycerate => 2-Phospho-D-glycerate. 2,3-Bisphospho-D-glycerate + H2O <=> 2-Phospho-D-glycerate + Orthophosphate (R09532, EC 3.1.3.80). Catalysed by multiple inositol-polyphosphate phosphatase / 2,3-bisphosphoglycerate 3-phosphatase: 111670039, minpp1a (111670083), minpp1b (111655112), 111646461, 111650504.
Acetate => Acetyl-CoA. ATP + Acetate + CoA <=> AMP + Diphosphate + Acetyl-CoA (R00235, EC 6.2.1.1). Catalysed by acetyl-CoA synthetase: acss2l (111658408), acss2 (111644203), acss1 (111646218), 111652669.
Acetaldehyde <=> Acetate. Acetaldehyde + NAD+ + H2O <=> Acetate + NADH + H+ (R00710, EC 1.2.1.3). Catalysed by aldehyde dehydrogenase (NAD+): 111665465, 111665468, aldh3a2b (111647480), aldh2 (111664168), aldh16a1 (111662488); aldehyde dehydrogenase family 9 member A1: aldh9a1a.1 (111662617), aldh9a1b (111670534); aldehyde dehydrogenase family 7 member A1: aldh7a1 (111650170).
Acetaldehyde <=> Acetate. Acetaldehyde + NADP+ + H2O <=> Acetate + NADPH + H+ (R00711, EC 1.2.1.5). Catalysed by aldehyde dehydrogenase (NAD(P)+): aldh3b4 (111660291), aldh3b1 (111669753).
(S)-Lactate <=> Pyruvate. (S)-Lactate + NAD+ <=> Pyruvate + NADH + H+ (R00703, EC 1.1.1.27). Catalysed by L-lactate dehydrogenase: ldha (111661806), ldhbb (111670844), ldhba (111664237).
Ethanol <=> Acetaldehyde. Ethanol + NADP+ <=> Acetaldehyde + NADPH + H+ (R00746, EC 1.1.1.2). Catalysed by alcohol dehydrogenase (NADP+): akr1a1b (111671969), akr1a1a (111660303).
Ethanol <=> Acetaldehyde. Ethanol + NAD+ <=> Acetaldehyde + NADH + H+ (R00754, EC 1.1.1.1). Catalysed by S-(hydroxymethyl)glutathione dehydrogenase / alcohol dehydrogenase: 111648304, 111648311, 111656171, 111670218, 111670219, 111670221, 111670222.
D-Glucose 1-phosphate <=> alpha-D-Glucose 6-phosphate (R00959, EC 5.4.2.2). Catalysed by phosphoglucomutase: pgm1 (111645342), 111670518; phosphoglucomutase / phosphopentomutase: pgm2 (111664103).

## Compounds on the reference map, across all species
Pyruvate; Acetyl-CoA; D-Glucose; Acetate; Oxaloacetate; Thiamin diphosphate; Phosphoenolpyruvate; Acetaldehyde; D-Fructose 6-phosphate; D-Glucose 1-phosphate; Glycerone phosphate; D-Glyceraldehyde 3-phosphate; (S)-Lactate; 3-Phospho-D-glycerate; beta-D-Glucose; 3-Phospho-D-glyceroyl phosphate; alpha-D-Glucose; D-Fructose 1,6-bisphosphate; Ethanol; 2-Phospho-D-glycerate; alpha-D-Glucose 6-phosphate; 2,3-Bisphospho-D-glycerate; beta-D-Glucose 6-phosphate; Salicin; 2-(alpha-Hydroxyethyl)thiamine diphosphate; Arbutin; Arbutin 6-phosphate; Salicin 6-phosphate; Enzyme N6-(lipoyl)lysine; Enzyme N6-(dihydrolipoyl)lysine; [Dihydrolipoyllysine-residue acetyltransferase] S-acetyldihydrolipoyllysine

## Modules complete in this genome
Glycolysis, core module involving three-carbon compounds (M00002)
Gluconeogenesis, oxaloacetate => fructose-6P (M00003)
Glycolysis (Embden-Meyerhof pathway), glucose => pyruvate (M00001)
Pyruvate oxidation, pyruvate => acetyl-CoA (M00307)

## Related pathways
Citrate cycle (TCA cycle); Pentose phosphate pathway; Starch and sucrose metabolism; Pyruvate metabolism; Propanoate metabolism
